AGORA2 Paenibacillus tuaregi DSM 102801: Lysine metabolism
Organism: Paenibacillus tuaregi DSM 102801
8 reactions and 8 genes.
Reactions are grouped by the subsystem they have in other AGORA2 strains.

1. dihydrodipicolinate synthase (DHDPS), EC 4.3.3.7
   L-Aspartate 4-semialdehyde + Pyruvate -> 2,3-Dihydrodipicolinate + 2 Water + proton  (cytoplasm)
   Genes: BN6628_RS16295 or BN6628_RS13725 or BN6628_RS15640
   MetaNetX MNXR1557

2. dihydrodipicolinate reductase (NADPH) (DHDPRy), EC 1.3.1.26
   2,3-Dihydrodipicolinate + proton + Nicotinamide adenine dinucleotide phosphate - reduced -> Nicotinamide adenine dinucleotide phosphate + 2,3,4,5-Tetrahydrodipicolinate  (cytoplasm)
   Genes: BN6628_RS10575
   MetaNetX MNXR1556

3. L,L-diaminopimelate aminotransferase (26DAPLLAT), EC 2.6.1.83
   LL-2,6-Diaminoheptanedioate + 2-Oxoglutarate <-> L-glutamate + Water + proton + 2,3,4,5-Tetrahydrodipicolinate  (cytoplasm)
   Genes: BN6628_RS08315
   MetaNetX MNXR33992

4. 2,3,4,5-Tetrahydrodipicolinate:NAD+ oxidoreductase (THDPOR)
   Nicotinamide adenine dinucleotide + 2,3,4,5-Tetrahydrodipicolinate <-> 2,3-Dihydrodipicolinate + proton + Nicotinamide adenine dinucleotide - reduced  (cytoplasm)
   Genes: BN6628_RS10575

5. L-2-Amino-6-oxopimelate conversion to 2,3,4,5-Tetrahydrodipicolinate (spontaneous) (L2A6ODs)
   L-2-Amino-6-oxopimelate -> Water + proton + 2,3,4,5-Tetrahydrodipicolinate  (cytoplasm)
   MetaNetX MNXR15641

6. succinyl-diaminopimelate desuccinylase (SDPDS), EC 3.5.1.18
   Water + N-Succinyl-LL-2,6-diaminoheptanedioate -> LL-2,6-Diaminoheptanedioate + Succinate  (cytoplasm)
   Genes: BN6628_RS19605
   MetaNetX MNXR4792

7. diaminopimelate epimerase (DAPE), EC 5.1.1.7
   LL-2,6-Diaminoheptanedioate <-> meso-2,6-Diaminoheptanedioate  (cytoplasm)
   Genes: BN6628_RS09350
   MetaNetX MNXR1432

8. diaminopimelate decarboxylase (DAPDC), EC 4.1.1.20
   meso-2,6-Diaminoheptanedioate + proton -> Carbon dioxide + L-lysine  (cytoplasm)
   Genes: BN6628_RS10110
   MetaNetX MNXR1430